Type IV secretion system in Halorussus pelagicus RC-68

Genome GCF_004087835.1 (Euryarchaeota); 2 of 18 orthologous groups present.

- VirB4, Type IV secretion system ATPase VirB4 (COG3451): EP007_RS16615 (WP_128478896.1, 735 aa)
- VirB11, Type IV secretion system ATPase VirB11/Archaellum biosynthesis ATPase ArlI/FlaI (COG0630): EP007_RS01090 (WP_128475889.1, 596 aa), EP007_RS09940 (WP_128477508.1, 740 aa), EP007_RS11770 (WP_128477842.1, 552 aa), EP007_RS12565 (WP_128477981.1, 634 aa)
Not found in this genome: VirB1 (COG6031), VirB2 (COG3838), VirB3 (COG3702), VirB5 (COG6032), VirB6 (COG3704), VirB7 (COG6033), VirB8 (COG3736), VirB9 (COG3504), VirB10 (COG2948), VirD2 (COG3843), VirD4 (COG3505), VirJ (COG3946), TraF (COG4959), TrbD (COG5268), TrbF (COG3701), TrbL (COG3846)
